Reactions with no subsystem in unclassified Parabacteroides (metagenomic species pangenome msp_0156) (part 4 of 4)
Subsystem of Gut microbiome atlas model msp_0156, a genome-scale metabolic model of unclassified Parabacteroides (metagenomic species pangenome msp_0156). It holds 644 reactions.

- H2O + 1-Alkenylglycerophosphocholine -> H+ + Glycerophosphocholine + Alkenate in the cytosol. 1-(1-Alkenyl)-sn-glycero-3-phosphocholine acylhydrolase (EC 3.1.1.5), no gene assigned.
- H2O + alpha-L-Fucoside -> Alcohol + L-Fucose in the cytosol. alpha-L-fucoside fucohydrolase (EC 3.2.1.51), no gene assigned.
- (R)-3-Hydroxyacyl-CoA <-> H2O + cis-2,3-Dehydroacyl-CoA in the cytosol. (3R)-3-Hydroxyacyl-CoA hydro-lyase (EC 4.2.1.17), no gene assigned.
- H2O + GM3 -> Neu5Ac + LacCer in the cytosol. rxn06394 (EC 3.2.1.18), no gene assigned.
- 3 NADP + 9 H+ + Selenite -> 3 H2O + 3 NADPH + Selenide in the cytosol. Hydrogen selenide:NADP+ oxidoreductase (EC 1.8.1.2), no gene assigned.
- Base Q + tRNA guanine -> H+ + Guanine + tRNA queuine in the cytosol. tRNA-guanine:queuine tRNA-ribosyltransferase (EC 2.4.2.29), no gene assigned.
- H2O + Monoamide of a dicarboxylic acid -> NH3 + Dicarboxylate in the cytosol. Monoamide of a dicarboxylic acid amidohydrolase (EC 3.5.1.3), no gene assigned.
- NAD + Protein dithiol -> NADH + H+ + Protein disulfide in the cytosol. NADH:protein-disulfide oxidoreductase (EC 1.8.1.8), no gene assigned.
- NADP + Protein dithiol <-> NADPH + H+ + Protein disulfide in the cytosol. NADPH:protein-disulfide oxidoreductase (EC 1.8.1.8), no gene assigned.
- UDP-glucose + (Glycerophosphate)n <-> UDP + alpha-D-Glucosylpoly(glycerol phosphate) in the cytosol. UDPglucose:poly(glycerol-phosphate) alpha-D-glucosyltransferase (EC 2.4.1.52), no gene assigned.
- H2O + S-(2-Hydroxyacyl)glutathione -> GSH + 2-Hydroxy carboxylate in the cytosol. S-(2-Hydroxyacyl)glutathione hydrolase (EC 3.1.2.6), no gene assigned.
- 2 GSH + 2 H+ + Arsenate <-> H2O + Oxidized glutathione + Arsenite in the cytosol. arsenate reductase (EC 1.20.4.1), no gene assigned.
- NADH + H+ + Oxidized glutathione -> NAD + 2 GSH in the cytosol. glutathione:NAD+ oxidoreductase (EC 1.8.1.7), no gene assigned.
- H2O + Oligoglycosylglucosylceramide <-> Ceramide + Oligoglycosylglucose in the cytosol. Oligoglycosylglucosylceramide glycohydrolase (EC 3.2.1.123), no gene assigned.
- H2O + N-Substituted aminoacyl-tRNA -> H+ + tRNA + N-Substituted amino acid in the cytosol. Aminoacyl-tRNA aminoacylhydrolase (EC 3.1.1.29), no gene assigned.
- 3 NADPH + 3 O2 + 3 H+ + Methostenol -> 4 H2O + 3 NADP + CO2 + Lathosterol in the cytosol. rxn06655 (EC 1.1.1.170, 1.1.1.270, 1.14.13.72), no gene assigned.
- H2O + DGDG -> Galactose + MGDG in the cytosol. Digalactosyl-diacylglycerol galactohydrolase (EC 3.2.1.22), no gene assigned.
- H2O + GD1a -> Neu5Ac + GM1 in the cytosol. rxn06760 (EC 3.2.1.18), no gene assigned.
- H2O + GM1 -> Galactose + GM2 in the cytosol. D-Galactosyl-N-acetyl-D-galactosaminyl-(N-acetylneuraminyl)-D- (EC 3.2.1.23), no gene assigned.
- H2O + GM2 -> Neu5Ac + GA2 in the cytosol. rxn06752 (EC 3.2.1.18), no gene assigned.
- H2O + Cyanoglycoside -> D-Glucose + Cyanohydrin in the cytosol. Cyanoglycoside glucohydrolase (EC 3.2.1.21), no gene assigned.
- UDP-glucose + 1,2-Diacyl-3-O-(alpha-D-glucopyranosyl)-sn-glycerol <-> UDP + Glcalpha1->2Glcalpha1->3acyl2Gro in the cytosol. UDP-glucose:1,2-diacyl-3-O-(alpha-D-glucopyranosyl)-sn-glycerol (EC 2.4.1.208), no gene assigned.
- cis-3-Chloro-2-propene-1-ol -> 2 H+ + cis-3-Chloroallyl aldehyde in the cytosol. rxn06889 (EC 1.1.1.1), no gene assigned.
- H2O + Formyl-L-methionyl peptide <-> Formate + H+ + Methionyl peptide in the cytosol. Formyl-L-methionyl peptide amidohydrolase (EC 3.5.1.88), no gene assigned.
- 2 H+ + O2- + Reduced rubredoxin <-> H2O2 + Oxidized rubredoxin in the cytosol. rubredoxin:superoxide oxidoreductase (EC 1.15.1.2), no gene assigned.
- H2O + Amide -> NH3 + Carboxylic acid in the cytosol. rxn07056 (EC 3.5.1.1, 3.5.1.2, 3.5.1.3, 3.5.1.4, 3.5.1.5, 3.5.1.6, 3.5.1.12, 3.5.1.19, 3.5.1.20, 3.5.1.29, 3.5.1.30, 3.5.1.35, 3.5.1.38, 3.5.1.42, 3.5.1.43, 3.5.1.44), no gene assigned.
- NH3 + Amide -> H2O + H+ + Amidines in the cytosol. rxn07059 (EC 3.5.3.5, 3.5.3.6, 3.5.3.9, 3.5.3.12, 3.5.3.13), no gene assigned.
- 2 GTP <-> 2 PPi + cdiGMP in the cytosol. rxn07846 (EC 4.6.1.-), no gene assigned.
- NADPH + H+ + Acetoacetyl-ACP -> NADP + (R)-3-Hydroxyacyl-[acyl-carrier protein] in the cytosol. 3-oxoacyl-[acyl-carrier-protein] reductase (n-C4:0) (EC 1.1.1.100), no gene assigned.
- H+ + Malonyl-acyl-carrierprotein- + cis-dec-3-enoyl-[acyl-carrier protein] -> CO2 + ACP + 3-oxo-cis-dodec-5-enoyl-[acyl-carrier protein] in the cytosol. 3-oxoacyl-[acyl-carrier-protein] synthase (n-C12:1) (EC 2.3.1.41), no gene assigned.
- NADPH + H+ + 3-oxo-cis-dodec-5-enoyl-[acyl-carrier protein] -> NADP + (R)-3-hydroxy-cis-dodec-5-enoyl-[acyl-carrier protein] in the cytosol. 3-oxoacyl-[acyl-carrier-protein] reductase (n-C12:1) (EC 1.1.1.100), no gene assigned.
- H+ + Malonyl-acyl-carrierprotein- + Palmitoyl-ACP -> CO2 + ACP + 3-Oxooctadecanoyl-[acyl-carrier protein] in the cytosol. 3-oxoacyl-[acyl-carrier-protein] synthase (n-C18:0) (EC 2.3.1.41), no gene assigned.
- NADPH + H+ + 3-Oxooctadecanoyl-[acyl-carrier protein] -> NADP + R-3-Hydroxyoctadecanoyl-acyl-carrierprotein- in the cytosol. 3-oxoacyl-[acyl-carrier-protein] reductase (n-C18:0) (EC 1.1.1.100), no gene assigned.
- S-Adenosyl-L-methionine + S + Dethiobiotin -> L-Methionine + H+ + BIOT + 5'-Deoxyadenosine in the cytosol. Biotin synthase (EC 2.8.1.6), no gene assigned.
- ATP + 1,2-Diacyl-sn-glycerol didodecanoyl -> ADP + 1,2-didodecanoyl-sn-glycerol 3-phosphate in the cytosol. diacylglycerol kinase (n-C12:0) (EC 2.7.1.107), no gene assigned.
- ATP + 1,2-Diacyl-sn-glycerol ditetradecanoyl -> ADP + 1,2-ditetradecanoyl-sn-glycerol 3-phosphate in the cytosol. diacylglycerol kinase (n-C14:0) (EC 2.7.1.107), no gene assigned.
- ATP + 1,2-Diacyl-sn-glycerol ditetradec-7-enoyl -> ADP + 1,2-ditetradec-7-enoyl-sn-glycerol 3-phosphate in the cytosol. diacylglycerol kinase (n-C14:1) (EC 2.7.1.107), no gene assigned.
- ATP + 1,2-Diacyl-sn-glycerol dihexadecanoyl -> ADP + 1,2-dihexadecanoyl-sn-glycerol 3-phosphate in the cytosol. diacylglycerol kinase (n-C16:0) (EC 2.7.1.107), no gene assigned.
- ATP + 1,2-Diacyl-sn-glycerol dihexadec-9-enoyl -> ADP + 1,2-dihexadec-9-enoyl-sn-glycerol 3-phosphate in the cytosol. diacylglycerol kinase (n-C16:1) (EC 2.7.1.107), no gene assigned.
- ATP + 1,2-Diacyl-sn-glycerol dioctadecanoyl -> ADP + 1,2-dioctadecanoyl-sn-glycerol 3-phosphate in the cytosol. diacylglycerol kinase (n-C18:0) (EC 2.7.1.107), no gene assigned.
- ATP + 1,2-Diacyl-sn-glycerol dioctadec-11-enoyl -> ADP + 1,2-dioctadec-11-enoyl-sn-glycerol 3-phosphate in the cytosol. diacylglycerol kinase (n-C18:1) (EC 2.7.1.107), no gene assigned.
- NADH + H+ + trans-3-cis-5-dodecenoyl-[acyl-carrier protein] -> NAD + cis-dodec-5-enoyl-[acyl-carrier protein] in the cytosol. enoyl-[acyl-carrier-protein] reductase (NADH) (n-C12:1) (EC 1.3.1.9), no gene assigned.
- H+ + Malonyl-acyl-carrierprotein- + cis-dodec-5-enoyl-[acyl-carrier protein] -> CO2 + ACP + 3-oxo-cis-myristol-7-eoyl-[acyl-carrier protein] in the cytosol. 3-oxoacyl-[acyl-carrier-protein] synthase (n-C14:1) (EC 2.3.1.41), no gene assigned.
- NADPH + H+ + 3-oxo-cis-myristol-7-eoyl-[acyl-carrier protein] -> NADP + (R)-3-hydroxy-cis-myristol-7-eoyl-[acyl-carrier protein] in the cytosol. 3-oxoacyl-[acyl-carrier-protein] reductase (n-C14:1) (EC 1.1.1.100), no gene assigned.
- NADPH + H+ + trans-3-cis-5-dodecenoyl-[acyl-carrier protein] -> NADP + cis-dodec-5-enoyl-[acyl-carrier protein] in the cytosol. enoyl-[acyl-carrier-protein] reductase (NADPH) (n-C12:1) (EC 1.3.1.10), no gene assigned.
- NADH + H+ + trans-3-cis-7-myristoleoyl-[acyl-carrier protein] -> NAD + Tetradecenoyl-ACP in the cytosol. enoyl-[acyl-carrier-protein] reductase (NADH) (n-C14:1) (EC 1.3.1.9), no gene assigned.
- H+ + Malonyl-acyl-carrierprotein- + Tetradecenoyl-ACP -> CO2 + ACP + 3-oxo-cis-palm-9-eoyl-[acyl-carrier protein] in the cytosol. 3-oxoacyl-[acyl-carrier-protein] synthase (n-C16:1) (EC 2.3.1.41), no gene assigned.
- NADPH + H+ + 3-oxo-cis-palm-9-eoyl-[acyl-carrier protein] -> NADP + (R)-3-hydroxy-cis-palm-9-eoyl-[acyl-carrier protein] in the cytosol. 3-oxoacyl-[acyl-carrier-protein] reductase (n-C16:1) (EC 1.1.1.100), no gene assigned.
- H2O + Tetradecenoyl-ACP -> H+ + ACP + tetradecenoate in the cytosol. fatty-acyl-ACP hydrolase (EC 3.1.2.14), no gene assigned.
- NADPH + H+ + trans-3-cis-7-myristoleoyl-[acyl-carrier protein] -> NADP + Tetradecenoyl-ACP in the cytosol. enoyl-[acyl-carrier-protein] reductase (NADPH) (n-C14:1) (EC 1.3.1.10), no gene assigned.
- NADH + H+ + trans-3-cis-9-palmitoleoyl-[acyl-carrier protein] -> NAD + Hexadecenoyl-ACP in the cytosol. enoyl-[acyl-carrier-protein] reductase (NADH) (n-C16:1) (EC 1.3.1.9), no gene assigned.
- H+ + Malonyl-acyl-carrierprotein- + Hexadecenoyl-ACP -> CO2 + ACP + 3-oxo-cis-vacc-11-enoyl-[acyl-carrier protein] in the cytosol. 3-oxoacyl-[acyl-carrier-protein] synthase (n-C18:1) (EC 2.3.1.41), no gene assigned.
- NADPH + H+ + 3-oxo-cis-vacc-11-enoyl-[acyl-carrier protein] -> NADP + (R)-3-hydroxy-cis-vacc-11-enoyl-[acyl-carrier protein] in the cytosol. 3-oxoacyl-[acyl-carrier-protein] reductase (n-C18:1) (EC 1.1.1.100), no gene assigned.
- H2O + Hexadecenoyl-ACP -> H+ + ACP + hexadecenoate in the cytosol. fatty-acyl-ACP hydrolase (EC 3.1.2.14), no gene assigned.
- NADPH + H+ + trans-3-cis-9-palmitoleoyl-[acyl-carrier protein] -> NADP + Hexadecenoyl-ACP in the cytosol. enoyl-[acyl-carrier-protein] reductase (NADPH) (n-C16:1) (EC 1.3.1.10), no gene assigned.
- NADH + H+ + trans-octadec-2-enoyl-[acyl-carrier protein] -> NAD + Octadecanoyl-ACP in the cytosol. enoyl-[acyl-carrier-protein] reductase (NADH) (n-C18:0) (EC 1.3.1.9), no gene assigned.
- NADPH + H+ + trans-octadec-2-enoyl-[acyl-carrier protein] -> NADP + Octadecanoyl-ACP in the cytosol. enoyl-[acyl-carrier-protein] reductase (NADPH) (n-C18:0) (EC 1.3.1.10), no gene assigned.
- NADH + H+ + trans-3-cis-11-vacceoyl-[acyl-carrier protein] -> NAD + Octadecenoyl-ACP in the cytosol. enoyl-[acyl-carrier-protein] reductase (NADH) (n-C18:1) (EC 1.3.1.9), no gene assigned.
- H2O + Octadecenoyl-ACP -> H+ + ACP + octadecenoate in the cytosol. fatty-acyl-ACP hydrolase (EC 3.1.2.14), no gene assigned.
- NADPH + H+ + trans-3-cis-11-vacceoyl-[acyl-carrier protein] -> NADP + Octadecenoyl-ACP in the cytosol. enoyl-[acyl-carrier-protein] reductase (NADPH) (n-C18:1) (EC 1.3.1.10), no gene assigned.
- H2O + (2E)-Octadecenoyl-CoA -> (S)-3-Hydroxyoctadecanoyl-CoA in the cytosol. 3-hydroxyacyl-CoA dehydratase (3-hydroxyoctadecanoyl-CoA) (EC 4.2.1.17), no gene assigned.
- ATP + CoA + H+ + Decanoate -> PPi + AMP + Decanoyl-CoA in the cytosol. fatty-acid-CoA ligase (decanoate transport via vectoral Co-A coupling) (EC 6.2.1.3), no gene assigned.
- ATP + CoA + H+ + Hexanoate -> PPi + AMP + Hexanoyl-CoA in the cytosol. fatty-acid-CoA ligase (hexanoate transport via vectoral Co-A coupling) (EC 6.2.1.3), no gene assigned.
- ATP + CoA + H+ + octanoate -> PPi + AMP + Octanoyl-CoA in the cytosol. fatty-acid-CoA ligase (octanoate transport via vectoral Co-A coupling) (EC 6.2.1.3), no gene assigned.
- H2O + Glycerophosphoserine -> L-Serine + Glycerol-3-phosphate in the cytosol. Glycerophosphodiester phosphodiesterase (Glycerophosphoserine) (EC 3.1.4.46), no gene assigned.
- ADP-L-glycero-D-manno-heptose + glucosyl-glucosyl-galactosyl-glucosyl-inner core oligosaccharide lipid A <-> ADP + core oligosaccharide lipid A in the cytosol. heptosyltransferase IV (LPS core synthesis) (EC 2.4.1.56), no gene assigned.
- ATP + L-Lysine + H+ + tRNA(Lys) -> PPi + AMP + L-Lysine-tRNA (Lys) in the cytosol. Lysyl-tRNA synthetase (EC 6.1.1.6), no gene assigned.
- H2O + two disacharide linked murein units, pentapeptide crosslinked tetrapeptide (A2pm->D-ala) (middle of chain) <-> Ala-Ala + two disacharide linked murein units, tripeptide crosslinked tetrapeptide (A2pm->D-ala) (middle of chain) in the cytosol. murein L,D-carboxypeptidase (murein5px4p) (periplasm) (EC 3.4.17.13), no gene assigned.
- H2O + two linked disacharide pentapeptide murein units (uncrosslinked, middle of chain) <-> Ala-Ala + two linked disacharide pentapeptide and tripeptide murein units (uncrosslinked, middle of chain) in the cytosol. murein L,D-carboxypeptidase (murein5p5p) (periplasm) (EC 3.4.17.13), no gene assigned.
- H2O + two disacharide linked murein units, pentapeptide corsslinked tripeptide (A2pm->A2pm) (middle of chain) <-> Ala-Ala + two disacharide linked murein units, tripeptide crosslinked tripeptide (A2pm->A2pm) (middle of chain) in the cytosol. murein L,D-carboxypeptidase (murein5px3p) (periplasm) (EC 3.4.17.13), no gene assigned.
- H2O + dIMP -> Phosphate + H+ + Deoxyinosine in the cytosol. 5'-nucleotidase (dIMP) (EC 3.1.3.5), no gene assigned.
- H2O + GTP -> H+ + Guanosine + Triphosphate in the cytosol. Nucleoside triphosphate tripolyhydrolase (EC 3.1.5.1), no gene assigned.
- ATP + Phosphate + H+ <-> ADP + PPi in the cytosol. polyphosphate kinase (EC 2.7.4.1), no gene assigned.
- 1.5 O2 + ProtoporphyrinogenIX -> 3 H2O + Protoporphyrin in the cytosol. protoporphyrinogen oxidase (aerobic) (EC 1.3.3.4), no gene assigned.
- Fe2+ + Protoporphyrin <-> Heme + 2 H+ in the cytosol. ferrochelatase, no gene assigned.
- 3 Fumarate + ProtoporphyrinogenIX -> 3 Succinate + Protoporphyrin in the cytosol. protoporphyrinogen oxidase (anaerobic) (EC 1.3.3.4), no gene assigned.
- H2O + UDP-N-acetylglucosamine -> UMP + N-Acetyl-D-glucosamine1-phosphate in the cytosol. UDP-N-acetyl-D-glucosamine pyrophosphohydrolase (periplasm) (EC 3.6.1.45), no gene assigned.
- H2O + N-Acetyl-D-glucosamine1-phosphate -> Phosphate + H+ + N-Acetyl-D-glucosamine in the cytosol. N-acetyl-D-glucosamine 1-phosphatase (periplasm) (EC 3.1.3.10), no gene assigned.
- ATP + N-Acetyl-D-glucosamine <-> ADP + N-Acetyl-D-glucosamine1-phosphate in the cytosol. ATP:N-acetyl-D-glucosamine 1-phosphotransferase (EC 2.7.1.162), no gene assigned.
- H2O + UDP-galactose -> UMP + D-Galactose 1-phosphate in the cytosol. UDPgalactose pyrophosphohydrolase (EC 3.6.1.45), no gene assigned.
- H2O + D-Galactose 1-phosphate -> Phosphate + H+ + Galactose in the cytosol. D-galactose 1-phosphatase (EC 3.1.3.10), no gene assigned.
- H2O + UDPglucuronate -> UMP + D-Glucuronate 1-phosphate in the cytosol. UDP-D-glucuronate pyrophosphohydrolase (periplasm) (EC 3.6.1.45), no gene assigned.
- NADH + H+ + L-Sorbose -> NAD + D-Gulitol in the cytosol. L-sorbitol dehydrogenase (L-sorbose-producing) (EC 1.1.1.14), no gene assigned.
- Amylose <-> Glycogen in the cytosol. 1,4-alpha-glucan branching enzyme (EC 2.4.1.18), no gene assigned.
- Phosphate + H+ + Glycogen <-> Glucose-1-phosphate + glycogen(n-1) in the cytosol. cpd00155 phosphorylase (EC 2.4.1.1), no gene assigned.
- Phosphate + H+ + branching glycogen <-> Glucose-1-phosphate + glycogen(n-1)branch in the cytosol. glycogen phosphorylase (EC 2.4.1.1), no gene assigned.
- ADPglucose + glycogen(n-1) <-> ADP + Glycogen in the cytosol. glycogen synthase (ADPGlc) (EC 2.4.1.21), no gene assigned.
- Glycogen <-> branching glycogen in the cytosol. 1,4-alpha-glucan branching enzyme (glycogen -> bglycogen) (EC 2.4.1.18), no gene assigned.
- UDP-glucose + glycogen(n-1) <-> UDP + Glycogen in the cytosol. glycogen synthase (UDPGlc) (EC 2.4.1.11), no gene assigned.
- ATP + CoA + H+ + hexacosanoate -> PPi + AMP + Hexacosanoyl-CoA in the cytosol. fatty-acid--CoA ligase (n-C26:0), peroxisomal (EC 6.2.1.3), no gene assigned.
- ATP + CoA + H+ + tetracosanoate -> PPi + AMP + Lignoceroyl-CoA in the cytosol. fatty-acid--CoA ligase (n-C24:0), peroxisomal (EC 6.2.1.3), no gene assigned.
- H2O + Octadecynoyl-ACP -> H+ + ACP + octadecynoate in the cytosol. fatty-acyl-ACP hydrolase (EC 3.1.2.14), no gene assigned.
- ATP + CoA + H+ + octadecynoate -> PPi + AMP + Octadecynoyl-CoA in the cytosol. fatty-acid--CoA ligase (octadecynoate) (EC 6.2.1.3), no gene assigned.
- H2O + trans-Hexacos-2-enoyl-CoA <-> (S)-3-Hydroxyhexacosyl-CoA in the cytosol. 3-hydroxyacyl-CoA dehydratase (3-hydroxyhexacosyl-CoA), peroxisomal (EC 4.2.1.17), no gene assigned.
- NADH + H+ + Ubiquinone-6 -> NAD + Ubiquinol-6 in the cytosol. NADH dehydrogenase, mitochondrial (EC 1.6.99.3), no gene assigned.
- S + Dethiobiotin -> 2 H+ + BIOT in the cytosol. biotin synthase (EC 2.8.1.6), no gene assigned.
- GDP + GTP <-> Phosphate + H+ + GppppG in the cytosol. ATP adenylyltransferase (EC 2.7.7.53), no gene assigned.
- Phosphate + H+ + P1-(5'-adenosyl),P4-(5'-guanosyl) tetraphosphate -> ADP + GTP in the cytosol. ATP adenylyltransferase (EC 2.7.7.53), no gene assigned.
- AIR -> Phosphate + Glycolaldehyde + Toxopyrimidine in the cytosol. 4-amino-5-hydroxymethyl-2-methylpyrimidine synthetase, no gene assigned.
- S-Adenosyl-L-methionine + Cytosine -> S-Adenosyl-homocysteine + H+ + 5-Methylcytosine in the cytosol. cytosine 5-methyltransferase (EC 2.1.1.37), no gene assigned.
- 2,3-Dihydroxy-3-methylvalerate -> H2O + (R)-2-Oxo-3-methylpentanoate in the cytosol. dihydroxy-acid dehydratase (2,3-dihydroxy-3-methylpentanoate) (EC 4.2.1.9), no gene assigned.
- Starch <-> Dextrin in the cytosol. alpha-amylase (EC 3.2.1.1), no gene assigned.
- 2 H2O + Arabinan <-> 3 L-Arabinose in the cytosol. alpha-N-arabinofuranosidase (EC 3.2.1.55), no gene assigned.
- H2O + 1,4-beta-D-Xylan <-> Xylose in the cytosol. xylan 1,4-beta-xylosidase (EC 3.2.1.37), no gene assigned.
- H2O + CMP + H+ -> NH3 + UMP in the cytosol. dCMP deaminase (CMP) (EC 3.5.4.12), no gene assigned.
- NAD + GTP -> NADP + GDP in the cytosol. NAD kinase (GTP) (EC 2.7.1.23), no gene assigned.
- NAD + dGTP -> NADP + dGDP in the cytosol. NAD kinase (dGTP) (EC 2.7.1.23), no gene assigned.
- NAD + TTP -> NADP + dTDP in the cytosol. NAD kinase (dTTP) (EC 2.7.1.23), no gene assigned.
- H2O + ATP + Cbl <-> Phosphate + PPi + Calomide in the cytosol. cob(I)alamin adenosyltransferase (EC 2.5.1.17), no gene assigned.
- H2O + Phosphatidylglycerophosphate -> Phosphate + H+ + Phospatidylglycerol (Ecoli) in the cytosol. Phosphatidylglycerol phosphate phosphatase (Ecoli) (EC 3.1.3.27), no gene assigned.
- 45 CDPglycerol + N-Acetyl-beta-D-mannosaminyl-1,4-N-acetyl-D- glucosaminyldiphosphoundecaprenol -> 45 CMP + Prenol-45n teichoic acid in the cytosol. CDP-glycerol:poly(glycerophosphate) glycerophosphotransferase (EC 2.7.8.12), no gene assigned.
- 45 UDP-glucose + Prenol-45n teichoic acid -> 45 UDP + Prenol-45n teichoic acid-glucose substituted in the cytosol. Poly(glycerol-phosphate) alpha-glucosyltransferase (EC 2.4.1.52), no gene assigned.
- Prenol-45n teichoic acid + Peptidoglycan polymer (n-1 subunits) -> Undecaprenylphosphate + glycerol teichoic acid (n=45), linked, unsubstituted in the cytosol. Teichoic acid (unsubstituted) export (EC 3.6.3.40), no gene assigned.
- Prenol-45n teichoic acid-alanine substituted + Peptidoglycan polymer (n-1 subunits) -> Undecaprenylphosphate + glycerol teichoic acid (n=45), linked, D-ala substituted in the cytosol. Teichoic acid (D-alanine substituted) export (EC 3.6.3.40), no gene assigned.
- CO2 + Diisoheptadecanoylphosphatidylethanolamine -> 2 H+ + Diisoheptadecanoylphosphatidylserine in the cytosol. isoheptadecanoyl-phosphatidylserine decarboxylase (EC 4.1.1.65), no gene assigned.
- CO2 + Dianteisoheptadecanoylphosphatidylethanolamine -> 2 H+ + Dianteisoheptadecanoylphosphatidylserine in the cytosol. anteisoheptadecanoyl-phosphatidylserine decarboxylase (EC 4.1.1.65), no gene assigned.
- CO2 + Diisotetradecanoylphosphatidylethanolamine -> 2 H+ + Diisotetradecanoylphosphatidylserine in the cytosol. isotetradecanoyl-phosphatidylserine decarboxylase (EC 4.1.1.65), no gene assigned.
- CO2 + Diisopentadecanoylphosphatidylethanolamine -> 2 H+ + Diisopentadecanoylphosphatidylserine in the cytosol. isopentadecanoyl-phosphatidylserine decarboxylase (EC 4.1.1.65), no gene assigned.
- CO2 + Dianteisopentadecanoylphosphatidylethanolamine -> 2 H+ + Dianteisopentadecanoylphosphatidylserine in the cytosol. anteisopentadecanoyl-phosphatidylserine decarboxylase (EC 4.1.1.65), no gene assigned.
- CO2 + Diisohexadecanoylphosphatidylethanolamine -> 2 H+ + Diisohexadecanoylphosphatidylserine in the cytosol. isohexadecanoyl-phosphatidylserine decarboxylase (EC 4.1.1.65), no gene assigned.
- ATP + 1,2-Diisoheptadecanoyl-sn-glycerol -> ADP + 1,2-diisoheptadecanoyl-sn-glycerol 3-phosphate in the cytosol. isoheptadecanoyl-Diacylglycerol kinase (EC 2.7.1.107), no gene assigned.
- ATP + 1,2-Dianteisoheptadecanoyl-sn-glycerol -> ADP + 1,2-dianteisoheptadecanoyl-sn-glycerol 3-phosphate in the cytosol. anteisoheptadecanoyl-Diacylglycerol kinase (EC 2.7.1.107), no gene assigned.
- ATP + 1,2-Diisotetradecanoyl-sn-glycerol -> ADP + 1,2-diisotetradecanoyl-sn-glycerol 3-phosphate in the cytosol. isotetradecanoyl-Diacylglycerol kinase (EC 2.7.1.107), no gene assigned.
- ATP + 1,2-Diisopentadecanoyl-sn-glycerol -> ADP + 1,2-diisopentadecanoyl-sn-glycerol 3-phosphate in the cytosol. isopentadecanoyl-Diacylglycerol kinase (EC 2.7.1.107), no gene assigned.
- ATP + 1,2-Dianteisopentadecanoyl-sn-glycerol -> ADP + 1,2-dianteisopentadecanoyl-sn-glycerol 3-phosphate in the cytosol. anteisopentadecanoyl-Diacylglycerol kinase (EC 2.7.1.107), no gene assigned.
- ATP + 1,2-Diisohexadecanoyl-sn-glycerol -> ADP + 1,2-diisohexadecanoyl-sn-glycerol 3-phosphate in the cytosol. isohexadecanoyl-Diacylglycerol kinase (EC 2.7.1.107), no gene assigned.
- 24 CDPglycerol + Diglucosyl-1,2 dipalmitoylglycerol -> 24 CMP + Palmitoyllipoteichoic acid (n=24), linked, unsubstituted in the cytosol. palmitoyl-lipoteichoic acid synthesis (n=24), linked, unsubstituted (EC 2.7.8.12), no gene assigned.
- 24 UDP-glucose + Palmitoyllipoteichoic acid (n=24), linked, unsubstituted -> 24 UDP + Palmitoyllipoteichoic acid (n=24), linked, glucose substituted in the cytosol. palmitoyl-lipoteichoic acid synthesis (n=24), linked, glucose substituted (EC 2.4.1.52), no gene assigned.
- 24 CDPglycerol + Diglucosyl-1,2 dimyristoylglycerol -> 24 CMP + Myristoyllipoteichoic acid (n=24), linked, unsubstituted in the cytosol. myristoyl-lipoteichoic acid synthesis (n=24), linked, unsubstituted (EC 2.7.8.12), no gene assigned.
- 24 UDP-glucose + Myristoyllipoteichoic acid (n=24), linked, unsubstituted -> 24 UDP + Myristoyllipoteichoic acid (n=24), linked, glucose substituted in the cytosol. myristoyl-lipoteichoic acid synthesis (n=24), linked, glucose substituted (EC 2.4.1.52), no gene assigned.
- 24 CDPglycerol + Diglucosyl-1,2 distearoylglycerol -> 24 CMP + Stearoyllipoteichoic acid (n=24), linked, unsubstituted in the cytosol. stearoyl-lipoteichoic acid synthesis (n=24), linked, unsubstituted (EC 2.7.8.12), no gene assigned.
- 24 UDP-glucose + Stearoyllipoteichoic acid (n=24), linked, unsubstituted -> 24 UDP + Stearoyllipoteichoic acid (n=24), linked, glucose substituted in the cytosol. stearoyl-lipoteichoic acid synthesis (n=24), linked, glucose substituted (EC 2.4.1.52), no gene assigned.
- 24 CDPglycerol + Diglucosyl-1,2 diisoheptadecanoylglycerol -> 24 CMP + Isoheptadecanoyllipoteichoic acid (n=24), linked, unsubstituted in the cytosol. isoheptadecanoyl-lipoteichoic acid synthesis (n=24), linked, unsubstituted (EC 2.7.8.12), no gene assigned.
- 24 UDP-glucose + Isoheptadecanoyllipoteichoic acid (n=24), linked, unsubstituted -> 24 UDP + Isoheptadecanoyllipoteichoic acid (n=24), linked, glucose substituted in the cytosol. isoheptadecanoyl-lipoteichoic acid synthesis (n=24), linked, glucose substituted (EC 2.4.1.52), no gene assigned.
- 24 CDPglycerol + Diglucosyl-1,2 dianteisoheptadecanoylglycerol -> 24 CMP + Anteisoheptadecanoyllipoteichoic acid (n=24), linked, unsubstituted in the cytosol. anteisoheptadecanoyl-lipoteichoic acid synthesis (n=24), linked, unsubstituted (EC 2.7.8.12), no gene assigned.
- 24 UDP-glucose + Anteisoheptadecanoyllipoteichoic acid (n=24), linked, unsubstituted -> 24 UDP + Anteisoheptadecanoyllipoteichoic acid (n=24), linked, glucose substituted in the cytosol. anteisoheptadecanoyl-lipoteichoic acid synthesis (n=24), linked, glucose substituted (EC 2.4.1.52), no gene assigned.
- 24 CDPglycerol + Diglucosyl-1,2 diisotetradecanoylglycerol -> 24 CMP + Isotetradecanoyllipoteichoic acid (n=24), linked, unsubstituted in the cytosol. isotetradecanoyl-lipoteichoic acid synthesis (n=24), linked, unsubstituted (EC 2.7.8.12), no gene assigned.
- 24 UDP-glucose + Isotetradecanoyllipoteichoic acid (n=24), linked, unsubstituted -> 24 UDP + Isotetradecanoyllipoteichoic acid (n=24), linked, glucose substituted in the cytosol. isotetradecanoyl-lipoteichoic acid synthesis (n=24), linked, glucose substituted (EC 2.4.1.52), no gene assigned.
- 24 CDPglycerol + Diglucosyl-1,2 diisopentadecanoylglycerol -> 24 CMP + Isopentadecanoyllipoteichoic acid (n=24), linked, unsubstituted in the cytosol. isopentadecanoyl-lipoteichoic acid synthesis (n=24), linked, unsubstituted (EC 2.7.8.12), no gene assigned.
- 24 UDP-glucose + Isopentadecanoyllipoteichoic acid (n=24), linked, unsubstituted -> 24 UDP + Isopentadecanoyllipoteichoic acid (n=24), linked, glucose substituted in the cytosol. isopentadecanoyl-lipoteichoic acid synthesis (n=24), linked, glucose substituted (EC 2.4.1.52), no gene assigned.
- 24 CDPglycerol + Diglucosyl-1,2 dianteisopentadecanoylglycerol -> 24 CMP + Anteisopentadecanoyllipoteichoic acid (n=24), linked, unsubstituted in the cytosol. anteisopentadecanoyl-lipoteichoic acid synthesis (n=24), linked, unsubstituted (EC 2.7.8.12), no gene assigned.
- 24 UDP-glucose + Anteisopentadecanoyllipoteichoic acid (n=24), linked, unsubstituted -> 24 UDP + Anteisopentadecanoyllipoteichoic acid (n=24), linked, glucose substituted in the cytosol. anteisopentadecanoyl-lipoteichoic acid synthesis (n=24), linked, glucose substituted (EC 2.4.1.52), no gene assigned.
- 24 CDPglycerol + Diglucosyl-1,2 diisohexadecanoylglycerol -> 24 CMP + Isohexadecanoyllipoteichoic acid (n=24), linked, unsubstituted in the cytosol. isohexadecanoyl-lipoteichoic acid synthesis (n=24), linked, unsubstituted (EC 2.7.8.12), no gene assigned.
- 24 UDP-glucose + Isohexadecanoyllipoteichoic acid (n=24), linked, unsubstituted -> 24 UDP + Isohexadecanoyllipoteichoic acid (n=24), linked, glucose substituted in the cytosol. isohexadecanoyl-lipoteichoic acid synthesis (n=24), linked, glucose substituted (EC 2.4.1.52), no gene assigned.
- S-Adenosyl-L-methionine + tRNA guanine -> S-Adenosyl-homocysteine + H+ + tRNA containing N1-methylguanine in the cytosol. S-Adenosyl-L-methionine:tRNA (guanine-N1-)-methyltransferase (EC 2.1.1.31), no gene assigned.
- S-Adenosyl-L-methionine + tRNA guanine -> S-Adenosyl-homocysteine + tRNA containing N7-methylguanine in the cytosol. S-Adenosyl-L-methionine:tRNA (guanine-N7-)-methyltransferase (EC 2.1.1.33), no gene assigned.
- H2O + Penicillin G -> H+ + Benzylpenicilloic acid in the cytosol. rxn11599 (EC 3.5.2.6), no gene assigned.
- NAD + 4-(Phosphonooxy)-threonine <-> NADH + CO2 + 3-Amino-2-oxopropyl phosphate in the cytosol. 4-(phosphonooxy)threonine:NAD oxidoreductase (EC 1.1.1.262), no gene assigned.
- H2O + Plasmenylcholine -> Carboxylic acid + H+ + 1-Alkenylglycerophosphocholine in the cytosol. Plasmenylcholine 2-acylhydrolase (EC 3.1.1.4), no gene assigned.
- NADPH + H+ + 3-Oxodecanoyl-CoA <-> NADP + (R)-Hydroxydecanoyl-CoA in the cytosol. (3R)-3-Hydroxyacyl-CoA:NADP+ oxidoreductase (EC 1.1.1.36), no gene assigned.
- NADPH + H+ + 3-Oxododecanoyl-CoA <-> NADP + (R)-3-Hydroxydodecanoyl-CoA in the cytosol. (R)-Hydroxyacyl-CoA:NADP oxidoreductase (EC 1.1.1.36), no gene assigned.
- NADPH + H+ + 3-Oxotetradecanoyl-CoA <-> NADP + (R)-3-hydroxytetradecanoyl-coa in the cytosol. (3R)-3-Hydroxyacyl-CoA:NADP+ oxidoreductase (EC 1.1.1.36), no gene assigned.
- NADPH + H+ + 3-Oxohexanoyl-CoA <-> NADP + (R)-Hydroxyhexanoyl-CoA in the cytosol. (3R)-3-Hydroxyacyl-CoA:NADP+ oxidoreductase (EC 1.1.1.36), no gene assigned.
- NADPH + H+ + 3-Oxooctanoyl-CoA <-> NADP + (R)-Hydroxyoctanoyl-CoA in the cytosol. (3R)-3-Hydroxyacyl-CoA:NADP+ oxidoreductase (EC 1.1.1.36), no gene assigned.
- H2O + Gly-Cys -> Glycine + L-Cysteine in the cytosol. Gly-Cys aminopeptidase (EC 3.4.11.2), no gene assigned.
- H2O + Gly-Leu -> Glycine + L-Leucine in the cytosol. Gly-Leu aminopeptidase (EC 3.4.11.2), no gene assigned.
- H2O + Gly-Phe -> Glycine + L-Phenylalanine in the cytosol. Gly-Phe aminopeptidase (EC 3.4.11.2), no gene assigned.
- H2O + Gly-Tyr -> Glycine + L-Tyrosine in the cytosol. Gly-Try aminopeptidase (EC 3.4.11.2), no gene assigned.
- H2O + Crotonyl-CoA <-> 3-Hydroxybutyryl-CoA in the cytosol. 3-Hydroxybutyryl-CoA-hydratase, no gene assigned.
- NAD + 3-Hydroxybutyryl-CoA <-> NADH + H+ + Acetoacetyl-CoA in the cytosol. 3-Hydroxybutyryl-CoA-reductase, no gene assigned.
- NADP + H+ + ferrodoxin (reduced form 4:2) <-> NADPH + ferrodoxin (oxidized form 4:2) in the cytosol. ferredoxin-NADP reductase (EC 1.18.1.2), no gene assigned.
- NADH + H+ + methylmenaquinone 7 -> NAD + methymenaquinol 7 in the cytosol. NADH dehydrogenase (methylmenaquinone7 & no proton) (EC 1.6.99.3), no gene assigned.
- 4-Aminobutanal + 1,3-Propanediamine + FADH2 -> H2O + FAD + Spermidine in the cytosol. Spermidine dehydrogenase, no gene assigned.
- 2 Undecaprenyl-diphospho-N-acetylmuramoyl--N-acetylglucosamine-L-ala-D-glu-meso-2-6-diaminopimeloyl-D-ala-D-ala -> 2 H+ + 2 Bactoprenyl diphosphate + two linked disacharide pentapeptide murein units (uncrosslinked, middle of chain) in the cytosol. Peptidoglycan subunit synthesis, no gene assigned.
- ATP + N-Acetyl-D-hexosamine <-> ADP + N-Acetyl-alpha-D-hexosamine 1-phosphate in the cytosol. ATP:N-acetyl-D-hexosamine 1-phosphotransferase (EC 2.7.1.162), no gene assigned.
- ATP + tRNA uridine + C15812 <-> PPi + AMP + C15811 + tRNA containing s2U in the cytosol. [enzyme]-S-sulfanylcysteine:tRNA-uridine sulfurtransferase(ATP-hydrolysing) (EC 2.8.1.4), no gene assigned.
- GDP + Mannosylfructose 6-phosphate -> D-fructose-6-phosphate + GDP-mannose in the cytosol. GDP-mannose: D-fructose-6-phosphate 2-alpha-D-mannosyltransferase (EC 2.4.1.246), no gene assigned.
- H2O + N-Acyl-L-homoserine lactone <-> N-Acyl-L-homoserine in the cytosol. N-acyl-L-homoserine-lactone lactonohydrolase (EC 3.1.1.81), no gene assigned.